Organism: Vanilla planifolia
Source: MapMan bin assignment (PLAZA 5.0)

Genes assigned to this bin (2):
- HPP92_010047
- HPP92_003564

MapMan bin: Protein modification > phosphorylation > protein aspartate phosphatase superfamily > FCP phosphatase families > subcluster B phosphatase
Identifier: 18.4.26.1.1
Parent bin: Protein modification > phosphorylation > protein aspartate phosphatase superfamily > FCP phosphatase families
